gluconeogenesis I

Organism: Oryza rufipogon
Source: OrufipogonCyc enzyme list, placed on PMN pathways by enzyme name (computationally predicted pathway/genome database)

Identifier: GLUCONEO-PWY
Pathway class: Gluconeogenesis
Linked pathways: (S)-malate -> acetyl-CoA + H2O + glyoxylate => H+ + (S)-malate + coenzyme A
Evidence in the reference record: experimental

Summary (from the reference record of this pathway):
Gluconeogenesis is the generation of glucose from non-sugar carbon substrates like pyruvate, lactate, glycerol and a variety of amino acids. The conversion of amino acids into sugars occurs through the release of acetyl-CoA during their oxidation (e.g. fatty acid β-oxidation II (peroxisome)), which is then converted into oxaloacetate via the glyoxylate cycle. Pyruvate orthophosphate dikinase (PPDK), which catalyzes the conversion of pyruvate into phosphoenolpyruvate (PEP), is known for its role in C4 photosynthesis but has no established function in C3 plants. In Arabidopsis thaliana, one gene is thought to encode this enzyme. It has been proposed that it might provide a source of PEP to gluconeogenesis although this remains to be ascertained [PMID 16915520]. Although many of the steps in the gluconeogenesis pathways are shared with those of the glycolysis IV (plant cytosol), gluconeogenesis cannot be considered as a reversible occurrence of glycolysis because the three irreversible steps in glycolysis are bypassed in gluconeogenesis. Indeed, this mechanism ensures that both pathways do not function at the same time. One of these bypasses is the conversion step from fructose 1,6-bisphosphate to β-D-fructofuranose 6-phosphate: the glycolytic reaction is irreversibly catalyzed by phosphofructokinase, whereas, in gluconeogenesis, this is performed by a fructose-1.6-bisphosphatase. Further details concerning the regulation of gluconeogenesis/glycolysis can be found in. Note: The existence of this pathway in poplar has been computationally predicted. A preliminary review by a curator, based on various criteria, indicates that the pathway might be relevant in poplar. Nevertheless, the existence of this pathway in poplar has not been experimentally verified. For more information on the pathway please refer to the corresponding PlantCyc pathway linked to this page.

Reaction steps:
1. (S)-malate + NAD+ <=> oxaloacetate + NADH + H+ (EC 1.1.1.37; MALATE-DEH-RXN)
   enzyme: malate dehydrogenase, encoded by ORUFI10G14050, ORUFI02G28460, ORUFI01G06230, ORUFI11G14630, ORUFI04G22520, ORUFI07G15540, ORUFI12G22060, ORUFI01G32430, ORUFI01G27600, ORUFI01G33630, ORUFI05G06110, ORUFI07G24280, ORUFI01G39320, ORUFI05G28580, ORUFI08G17670, ORUFI03G37250, ORUFI08G26240
2. oxaloacetate + ATP <=> CO2 + phosphoenolpyruvate + ADP (EC 4.1.1.49; PEPCARBOXYKIN-RXN)
   enzyme: phosphoenolpyruvate carboxykinase (ATP), encoded by ORUFI10G05420, ORUFI02G38150, ORUFI04G25270, ORUFI03G11350
3. (S)-malate + NAD+ => pyruvate + CO2 + NADH (EC 1.1.1.38; 1.1.1.39-RXN)
   enzyme: malate dehydrogenase, NAD-requiring, encoded by ORUFI07G15540
4. (S)-malate + NADP+ => pyruvate + CO2 + NADPH (EC 1.1.1.40; MALIC-NADP-RXN)
   enzyme: malate dehydrogenase, encoded by ORUFI10G14050, ORUFI02G28460, ORUFI01G06230, ORUFI11G14630, ORUFI04G22520, ORUFI07G15540, ORUFI12G22060, ORUFI01G32430, ORUFI01G27600, ORUFI01G33630, ORUFI05G06110, ORUFI07G24280, ORUFI01G39320, ORUFI05G28580, ORUFI08G17670, ORUFI03G37250, ORUFI08G26240
5. H2O + pyruvate + ATP <=> 2 H+ + phosphate + phosphoenolpyruvate + AMP (EC 2.7.9.2; PEPSYNTH-RXN)
   no enzyme is linked to this step in the database
   follows step 3
6. phosphoenolpyruvate + H2O <=> 2-phospho-D-glycerate (EC 4.2.1.11; 2PGADEHYDRAT-RXN)
   enzyme: enolase, encoded by ORUFI09G08730, ORUFI10G03820, ORUFI03G10850, ORUFI03G12090, ORUFI06G02310
   follows step 2
7. 2-phospho-D-glycerate <=> 3-phospho-D-glycerate (EC 5.4.2.12; 3PGAREARR-RXN)
   enzyme: 2,3-bisphosphoglycerate-independent phosphoglycerate mutase, encoded by ORUFI02G36360, ORUFI12G16140, ORUFI03G16660, ORUFI01G38440, ORUFI05G21890
8. 3-phospho-D-glycerate + ATP <=> 3-phospho-D-glyceroyl phosphate + ADP (EC 2.7.2.3; PHOSGLYPHOS-RXN)
   enzyme: phosphoglycerate kinase, encoded by ORUFI10G11970, ORUFI06G25920, ORUFI01G37340, ORUFI05G22790, ORUFI02G05390
9. H+ + 3-phospho-D-glyceroyl phosphate + NADH <=> D-glyceraldehyde 3-phosphate + phosphate + NAD+ (EC 1.2.1.12; GAPOXNPHOSPHN-RXN)
   enzyme: glyceraldehyde-3-phosphate dehydrogenase, encoded by ORUFI02G24450, ORUFI04G16280, ORUFI06G25820, ORUFI04G18110, ORUFI03G02080, ORUFI08G01850, ORUFI02G05570
10. glycerone phosphate <=> D-glyceraldehyde 3-phosphate (EC 5.3.1.1; TRIOSEPISOMERIZATION-RXN)
   enzyme: triose-phosphate isomerase, encoded by ORUFI09G09140, ORUFI09G19090, ORUFI01G03150, ORUFI01G40140
   follows step 11
11. glycerone phosphate + D-glyceraldehyde 3-phosphate <=> β-D-fructofuranose 1,6-bisphosphate (EC 4.1.2.13; F16ALDOLASE-RXN)
   enzyme: fructose-bisphosphate aldolase, encoded by ORUFI10G03620, ORUFI01G01240, ORUFI06G22070, ORUFI11G04360, ORUFI05G16970, ORUFI01G44330, ORUFI08G01490, ORUFI09G00680
   follows step 9
12. β-D-fructofuranose 1,6-bisphosphate + H2O => β-D-fructofuranose 6-phosphate + phosphate (EC 3.1.3.11; F16BDEPHOS-RXN; location: periplasm (sensu Gram-negative Bacteria), cytosol)
   enzyme: fructose-1,6-bisphosphatase, encoded by ORUFI06G25650, ORUFI03G12170, ORUFI05G19140, ORUFI01G41820
13. β-D-fructofuranose 6-phosphate <=> α-D-glucose 6-phosphate (EC 5.3.1.9; PGLUCISOM-RXN)
   enzyme: glucose-6-phosphate isomerase, encoded by ORUFI09G14220, ORUFI06G10150, ORUFI08G20350, ORUFI03G37410

Genes (63): ORUFI10G14050, ORUFI02G28460, ORUFI01G06230, ORUFI11G14630, ORUFI04G22520, ORUFI07G15540, ORUFI12G22060, ORUFI01G32430, ORUFI01G27600, ORUFI01G33630, ORUFI05G06110, ORUFI07G24280, ORUFI01G39320, ORUFI05G28580, ORUFI08G17670, ORUFI03G37250, ORUFI08G26240, ORUFI10G05420, ORUFI02G38150, ORUFI04G25270, ORUFI03G11350, ORUFI09G08730, ORUFI10G03820, ORUFI03G10850, ORUFI03G12090, ORUFI06G02310, ORUFI02G36360, ORUFI12G16140, ORUFI03G16660, ORUFI01G38440, ORUFI05G21890, ORUFI10G11970, ORUFI06G25920, ORUFI01G37340, ORUFI05G22790, ORUFI02G05390, ORUFI02G24450, ORUFI04G16280, ORUFI06G25820, ORUFI04G18110, ORUFI03G02080, ORUFI08G01850, ORUFI02G05570, ORUFI09G09140, ORUFI09G19090, ORUFI01G03150, ORUFI01G40140, ORUFI10G03620, ORUFI01G01240, ORUFI06G22070, ORUFI11G04360, ORUFI05G16970, ORUFI01G44330, ORUFI08G01490, ORUFI09G00680, ORUFI06G25650, ORUFI03G12170, ORUFI05G19140, ORUFI01G41820, ORUFI09G14220, ORUFI06G10150, ORUFI08G20350, ORUFI03G37410
